EMBL GEMs Rickettsia prowazekii str Madrid E: Exchange and demand reactions
Organism: Rickettsia prowazekii str Madrid E
111 reactions.

Boundary reactions, extracellular space, both ways: H2O; H+; 2-Oxobutanoate; L-Leucine; 3-Methylbutanoic acid; 3-Oxoadipate; 4-Hydroxybenzoate; Chloride; L-Arabinose; Acetaldehyde; Acetate; N-Acetylneuraminate; Phosphate; Riboflavin; Ammonium; 2-Oxoglutarate; L-Malate; D-Alanyl-D-alanine; L-Asparagine; D-Alanine; L-Glutamine; L-Serine; L-Threonine; L-Arginine; AMP; Cys-Gly; N-Acetyl-D-glucosamine(anhydrous)N-Acetylmuramic acid; D Arabinose; Fe3+; L-Lysine; L-Aspartate; Potassium; L-Proline; Methanol; Butyrate (n-C4:0); Benzoate; Calcium; Chorismate; Citrate; Magnesium; Mn2+; Co2+; Zinc; Succinate; Formate; Oxalate; CO2; Coenzyme A; Cu2+; O2; L-Glutamate; Ethanolamine; Ethanol; H2; Fe2+; Enterochelin; Fe-enterobactin; Fumarate; D-Glucose 1-phosphate; Sn-Glycero-3-phosphoethanolamine; D-Galactose; D-Glucuronate; Glycerol 3-phosphate; Glycine betaine; Glycerol; GMP; Guanine; Hydrogen sulfide; L-Histidine; Hypoxanthine; Hexanoate (n-C6:0); L-Isoleucine; Myo-Inositol; KDO(2)-lipid IV(A); D-Mannose 6-phosphate; Two linked disacharide pentapeptide murein units (uncrosslinked, middle of chain); Two disacharide linked murein units, pentapeptide crosslinked tetrapeptide (A2pm->D-ala) (middle of chain); Three disacharide linked murein units (pentapeptide crosslinked tetrapeptide (A2pm->D-ala) tetrapeptide corsslinked tetrapeptide (A2pm->D-ala)) (middle of chain); Two disacharide linked murein units, tetrapeptide corsslinked tetrapeptide (A2pm->D-ala) (middle of chain); Three disacharide linked murein units (tetrapeptide crosslinked tetrapeptide (A2pm->D-ala) & tetrapeptide corsslinked tetrapeptide (A2pm->D-ala)) (middle of chain); Two linked disacharide pentapeptide and tetrapeptide murein units (uncrosslinked, middle of chain); Two linked disacharide tetrapeptide murein units (uncrosslinked, middle of chain); Two linked disacharide tetrapeptide and tripeptide murein units (uncrosslinked, middle of chain); Two linked disacharide pentapeptide and tripeptide murein units (uncrosslinked, middle of chain); L-Methionine; Undecaprenyl-diphospho-N-acetylmuramoyl-(N-acetylglucosamine)-L-ala-D-glu-meso-2,6-diaminopimeloyl-D-ala-D-ala; NMN; Nitrite; UMP; Nitrate; Oxaloacetate; Undecaprenyl diphosphate galactose-rhamnose-mannose-abequose-acetyl; Orotate; Phthiocerol dimycocerosate A (Mtb); Pyridoxamine; Pyridoxal; Pyruvate; Sulfate; L-Tryptophan; L-Tyrosine; L-Valine; Ribitol; Spermidine; Sulfur; Thiamin; Toluene; Trehalose.

Boundary reactions, cytosol, leaves the system: 2-Octaprenyl-6-hydroxyphenol; 5'-deoxyribose; Heme O; Lipoate (protein bound).